A KEGG organism pathway
Organism: Moschus berezovskii (Chinese forest musk deer) (Eukaryotes > Animals > Mammals > Artiodactyla)
The steps and any description are KEGG's general ones. This genome's genes are matched to them by orthology.

Interactions and regulation (reference wiring, genes placed by orthology)
* GSK3B has lost its interaction with CTNNB1/129561134 [CTNNB1].
* CTNNB1/129561134 [CTNNB1] activates TCF7 group (TCF7, TCF7L1, TCF7L2, LEF1).
* TCF7 group induces expression of BIRC5, MYC and CCND1.
* KRAS activates PIK3CB group (PIK3CB, PIK3CD, PIK3R3, PIK3R1, PIK3R2), BRAF/RAF1/ARAF and RALGDS.
* PIK3CB group activates AKT2/AKT1/AKT3.
* AKT2/AKT1/AKT3 phosphorylates GSK3B, BAD and CASP9.
* BRAF/RAF1/ARAF phosphorylates MAP2K1/MAP2K2.
* MAP2K1/MAP2K2 phosphorylates MAPK1/MAPK3.
* MAPK1/MAPK3 phosphorylates JUN, FOS and MYC.
* MYC induces expression of CCND1.
* FOS induces expression of CCND1.
* JUN induces expression of CCND1.
* RALGDS activates RALA/RALB/129535089 [RALB].
* RALA/RALB/129535089 [RALB] activates RAC1 group (RAC1, RAC2, RAC3, RHOA, 129539810 [RAC1], 129554914 [RAC1], 129539448 [RHOA]).
* RAC1 group activates MAPK8/MAPK9/MAPK10.
* The complex of TGFBR1 + TGFBR2 has lost its interaction with SMAD2/SMAD3.
* SMAD2/SMAD3 binds SMAD4.
* CASP3 activates DCC.
* DCC has lost its interaction with the complex of CASP9 + APPL1.
* The complex of CASP9 + APPL1 has lost its interaction with CASP3.
* BAX inhibits BCL2.
* EGF activates EGFR.
* EGFR activates GRB2.
* EGFR indirectly activates PIK3CB group.
* GRB2 activates SOS1/SOS2.
* SOS1/SOS2 activates HRAS/KRAS/NRAS.
* HRAS/KRAS/NRAS activates BRAF/RAF1/ARAF.
* BRAF/RAF1/ARAF activates MAP2K1/MAP2K2 by phosphorylation.
* MAP2K1/MAP2K2 activates MAPK1/MAPK3 by phosphorylation.
* PIK3CB group activates Phosphatidylinositol-3,4,5-trisphosphate.
* Phosphatidylinositol-3,4,5-trisphosphate activates AKT2/AKT1/AKT3.
* AKT2/AKT1/AKT3 activates MTOR.
* MTOR activates RPS6KB1/RPS6KB2.
* PMAIP1 inhibits BCL2.
* BAD inhibits BCL2.
* BBC3 inhibits BCL2.
* TP53 has lost its interaction with CDKN1A, GADD45A/GADD45B, BAX, BAK1, DDB2 and POLK.
* TGFA activates EGFR.
* EREG activates EGFR.
* AREG activates EGFR.

Genes
* PIK3CB (129547146): phosphatidylinositol 4,5-bisphosphate 3-kinase catalytic subunit beta isoform isoform X1 [K00922; EC 2.7.1.153]
* PIK3CD (129551508): phosphatidylinositol 4,5-bisphosphate 3-kinase catalytic subunit delta isoform isoform X1 [K00922; EC 2.7.1.153]
* APC2 (129559054): adenomatous polyposis coli protein 2 isoform X1 [K02085]
* APC (129563180): adenomatous polyposis coli protein isoform X1 [K02085]
* CTNNB1 (129548107): catenin beta-1 [K02105]
* 129561134: catenin beta 1 [K02105]
* AXIN1 (129545182): axin-1 isoform X1 [K02157]
* BAD (129548816): bcl2-associated agonist of cell death [K02158]
* BAX (129546572): apoptosis regulator BAX isoform X1 [K02159]
* BCL2 (129549902): apoptosis regulator Bcl-2 isoform X1 [K02161]
* CASP3 (129549305): caspase-3 [K02187; EC 3.4.22.56]
* TCF7 (129558296): transcription factor 7 isoform X1 [K02620]
* PIK3R3 (129540801): phosphatidylinositol 3-kinase regulatory subunit gamma isoform X1 [K02649]
* PIK3R1 (129553207): phosphatidylinositol 3-kinase regulatory subunit alpha [K02649]
* PIK3R2 (129559156): phosphatidylinositol 3-kinase regulatory subunit beta [K02649]
* HRAS (129548597): GTPase HRas isoform X1 [K02833]
* GSK3B (129561928): glycogen synthase kinase-3 beta isoform X1 [K03083; EC 2.7.11.26]
* SOS1 (129539931): son of sevenless homolog 1 isoform X1 [K03099]
* SOS2 (129562678): son of sevenless homolog 2 [K03099]
* POLK (129562835): DNA polymerase kappa isoform X1 [K03511; EC 2.7.7.7]
* EGF (129561712): LOW QUALITY PROTEIN: pro-epidermal growth factor [K04357]
* EGFR (129548207): epidermal growth factor receptor isoform X1 [K04361; EC 2.7.10.1]
* GRB2 (129544725): growth factor receptor-bound protein 2 [K04364]
* BRAF (129552712): serine/threonine-protein kinase B-raf isoform X1 [K04365; EC 2.7.11.1]
* RAF1 (129547721): RAF proto-oncogene serine/threonine-protein kinase isoform X1 [K04366; EC 2.7.11.1]
* MAP2K1 (129562372): dual specificity mitogen-activated protein kinase kinase 1 isoform X1 [K04368; EC 2.7.12.2]
* MAP2K2 (129558523): dual specificity mitogen-activated protein kinase kinase 2 [K04369; EC 2.7.12.2]
* MAPK1 (129542485): mitogen-activated protein kinase 1 [K04371; EC 2.7.11.24]
* MAPK3 (129545501): mitogen-activated protein kinase 3 [K04371; EC 2.7.11.24]
* MYC (129560340): myc proto-oncogene protein [K04377]
* FOS (129563123): protein c-Fos [K04379]
* AXIN2 (129544790): axin-2 isoform X1 [K04385]
* TGFBR2 (129548192): TGF-beta receptor type-2 isoform X1 [K04388; EC 2.7.11.30]
* 129539810: ras-related C3 botulinum toxin substrate 1-like [K04392]
* RAC1 (129545763): ras-related C3 botulinum toxin substrate 1 isoform X1 [K04392]
* 129554914: ras-related C3 botulinum toxin substrate 1-like [K04392]
* CASP9 (129551377): caspase-9 [K04399; EC 3.4.22.62]
* GADD45A (129541549): growth arrest and DNA damage-inducible protein GADD45 alpha [K04402]
* GADD45B (129558359): growth arrest and DNA damage-inducible protein GADD45 beta [K04402]
* MAPK8 (129555633): mitogen-activated protein kinase 8 isoform X1 [K04440; EC 2.7.11.24]
* MAPK9 (129559467): mitogen-activated protein kinase 9 isoform X1 [K04440; EC 2.7.11.24]
* MAPK10 (129561625): mitogen-activated protein kinase 10 [K04440; EC 2.7.11.24]
* JUN (129540610): transcription factor Jun [K04448]
* TP53 (129543141): cellular tumor antigen p53 [K04451]
* AKT2 (129546814): RAC-beta serine/threonine-protein kinase [K04456; EC 2.7.11.1]
* AKT1 (129550706): RAC-alpha serine/threonine-protein kinase [K04456; EC 2.7.11.1]
* AKT3 (129551602): RAC-gamma serine/threonine-protein kinase isoform X1 [K04456; EC 2.7.11.1]
* TCF7L1 (129538967): transcription factor 7-like 1 [K04490]
* TCF7L2 (129555340): transcription factor 7-like 2 isoform X1 [K04491]
* LEF1 (129561748): lymphoid enhancer-binding factor 1 isoform X1 [K04492]
* SMAD2 (129549831): mothers against decapentaplegic homolog 2 isoform X1 [K04500]
* SMAD4 (129549854): mothers against decapentaplegic homolog 4 [K04501]
* CCND1 (129548664): G1/S-specific cyclin-D1 [K04503]
* 129539448: transforming protein RhoA-like [K04513]
* RHOA (129547838): transforming protein RhoA [K04513]
* TGFBR1 (129556858): TGF-beta receptor type-1 isoform X1 [K04674; EC 2.7.11.30]
* RPS6KB1 (129539357): ribosomal protein S6 kinase beta-1 isoform X1 [K04688; EC 2.7.11.1]
* RPS6KB2 (129548695): ribosomal protein S6 kinase beta-2 [K04688; EC 2.7.11.1]
* CDKN1A (129543530): cyclin-dependent kinase inhibitor 1 [K06625]
* DCC (129549859): netrin receptor DCC [K06765]
* MTOR (129551531): serine/threonine-protein kinase mTOR isoform X1 [K07203; EC 2.7.11.1]
* KRAS (129537164): GTPase KRas isoform X1 [K07827]
* NRAS (129541808): GTPase NRas [K07828]
* RALA (129552583): ras-related protein Ral-A [K07834]
* 129535089: ras-related protein Ral-B-like [K07835]
* RALB (129537511): ras-related protein Ral-B isoform X1 [K07835]
* RAC2 (129536787): ras-related C3 botulinum toxin substrate 2 [K07860]
* RAC3 (129544591): ras-related C3 botulinum toxin substrate 3 [K07861]
* BIRC5 (129544663): baculoviral IAP repeat-containing protein 5 [K08731]
* RALGDS (129539155): ral guanine nucleotide dissociation stimulator isoform X1 [K08732]
* APPL1 (129547950): DCC-interacting protein 13-alpha [K08733]
* MLH1 (129548157): DNA mismatch repair protein Mlh1 [K08734]
* MSH2 (129539540): DNA mismatch repair protein Msh2 [K08735]
* MSH3 (129558293): DNA mismatch repair protein Msh3 isoform X1 [K08736]
* MSH6 (129539749): DNA mismatch repair protein Msh6 isoform X1 [K08737]
* 129536239: cytochrome c [K08738]
* 129538389: cytochrome c [K08738]
* CYCS (129552526): cytochrome c [K08738]
* TGFA (129539010): protransforming growth factor alpha isoform X1 [K08774]
* ARAF (129564326): serine/threonine-protein kinase A-Raf isoform X1 [K08845; EC 2.7.11.1]
* AREG (129562045): amphiregulin [K09782]
* EREG (129561639): proepiregulin [K09784]
* PMAIP1 (129539258): phorbol-12-myristate-13-acetate-induced protein 1 [K10131]
* BBC3 (129546622): bcl-2-binding component 3 isoform X1 [K10132]
* DDB2 (129554816): DNA damage-binding protein 2 isoform X1 [K10140]
* TGFB1 (129546785): transforming growth factor beta-1 proprotein isoform X1 [K13375]
* TGFB2 (129551685): transforming growth factor beta-2 proprotein isoform X1 [K13376]
* TGFB3 (129562431): transforming growth factor beta-3 proprotein [K13377]
* BAK1 (129543626): bcl-2 homologous antagonist/killer isoform X1 [K14021]
* SMAD3 (129562707): mothers against decapentaplegic homolog 3 isoform X1 [K23605]

The pathway described above: Colorectal cancer - Moschus berezovskii (Chinese forest musk deer)
KEGG pathway mbez05210
Class: Human Diseases > Cancer: specific types
